L-valine biosynthesis in Blautia wexlerae

Class: Amino-acid biosynthesis. Proteins placed by automatic annotation (unreviewed entries).

Sub-pathway: L-valine from pyruvate
Step 1 of 4: acetolactate synthase (EC 2.2.1.6). Genes: ilvH_3 (BWLFYP14_01941, A0A173XHE5), ilvH_2 (BWLFYP14_01938, A0A174T4A3), ilvB_2 (BWLFYP14_01942, A0A174T4Z0), ilvH_1 (BWLFYP14_00084, A0A174TNC0), ilvB_3 (BWLFYP14_02244, A0A564WTT1)
  2 pyruvate + H(+) = (2S)-2-acetolactate + CO2 [RHEA:25249]
Step 2 of 4: ketol-acid reductoisomerase (NADP(+)) (EC 1.1.1.86); ketol-acid reductoisomerase [NAD(P)(+)] (EC 1.1.1.383). Genes: ilvC (BWLFYP14_00085, A0A174HBM9)
  (2R)-2,3-dihydroxy-3-methylbutanoate + NADP(+) = (2S)-2-acetolactate + NADPH + H(+) [RHEA:22068]
  (2R,3R)-2,3-dihydroxy-3-methylpentanoate + NADP(+) = (S)-2-ethyl-2-hydroxy-3-oxobutanoate + NADPH + H(+) [RHEA:13493]
Step 3 of 4: dihydroxy-acid dehydratase (EC 4.2.1.9). Genes: ilvD_2 (BWLFYP14_02243, A0A564WU89)
  (2R)-2,3-dihydroxy-3-methylbutanoate = 3-methyl-2-oxobutanoate + H2O [RHEA:24809]
  (2R,3R)-2,3-dihydroxy-3-methylpentanoate = (S)-3-methyl-2-oxopentanoate + H2O [RHEA:27694]
Step 4 of 4: branched-chain-amino-acid transaminase (EC 2.6.1.42). Genes: ilvE (BWLFYP14_01663, A0A174ANR2)
  L-isoleucine + 2-oxoglutarate = (S)-3-methyl-2-oxopentanoate + L-glutamate [RHEA:24801]
  L-valine + 2-oxoglutarate = 3-methyl-2-oxobutanoate + L-glutamate [RHEA:24813]
  L-leucine + 2-oxoglutarate = 4-methyl-2-oxopentanoate + L-glutamate [RHEA:18321]
